Phosphatidylglycerol biosynthesis in Calypte anna

Class: Phospholipid metabolism. Proteins placed by automatic annotation (unreviewed entries).

Sub-pathway: phosphatidylglycerol from CDP-diacylglycerol
Step 1 of 2: CDP-diacylglycerol--glycerol-3-phosphate 1-phosphatidyltransferase (EC 2.7.8.5). Genes: N300_05090 (A0A091I240)
  a CDP-1,2-diacyl-sn-glycerol + sn-glycerol 3-phosphate = a 1,2-diacyl-sn-glycero-3-phospho-(1'-sn-glycero-3'-phosphate) + CMP + H(+) [RHEA:12593]
